EMBL GEMs Hoyosella subflava DQS3 9A1: Reactions with no subsystem
Organism: Hoyosella subflava DQS3 9A1
17 reactions and 15 genes.

1. Alcohol dehydrogenase (propanol), EC 1.1.1.202
   NAD+ + 1-Propanol ⇌ H+ + NADH + Propanal  (cytosol)
   Genes: WP_013809089.1 or WP_083826624.1

2. 3 hydroxyacyl CoA dehydratase  3 hydroxydodecanoyl CoA
   (S)-3-Hydroxydodecanoyl-CoA ⇌ H2O + Trans Dodec 2 enoyl CoA  (cytosol)
   Genes: WP_013808025.1 or WP_083826570.1

3. NAD(P)H-flavin oxidoreductase, EC 1.5.1.39
   Reduced FMN + NADP+ → FMN + H+ + NADPH  (cytosol)
   Genes: WP_013806963.1 or WP_013808455.1

4. Acetohydroxy acid isomeroreductase, EC 1.1.1.86
   (S)-2-Acetolactate + H+ + NADPH → (R)-2,3-Dihydroxy-3-methylbutanoate + NADP+  (cytosol)
   Genes: WP_013807988.1

5. 3-ketoacyl-CoA thiolase, EC 2.3.1.9
   3-Oxohexanoyl-CoA + CoA → Acetyl-CoA + Butanoyl-CoA  (cytosol)
   Genes: WP_013805749.1 or WP_013808237.1 or WP_013808894.1

6. 3-ketoacyl-CoA thiolase, EC 2.3.1.9
   3-Oxooctanoyl-CoA + CoA → Acetyl-CoA + Hexanoyl-CoA (n-C6:0CoA)  (cytosol)
   Genes: WP_013805749.1 or WP_013808237.1 or WP_013808894.1

7. 3-ketoacyl-CoA thiolase, EC 2.3.1.9
   3-Oxodecanoyl-CoA + CoA → Acetyl-CoA + Octanoyl-CoA (n-C8:0CoA)  (cytosol)
   Genes: WP_013805749.1 or WP_013808237.1 or WP_013808894.1

8. 3-ketoacyl-CoA thiolase, EC 2.3.1.9
   3-Oxododecanoyl-CoA + CoA → Acetyl-CoA + Decanoyl-CoA (n-C10:0CoA)  (cytosol)
   Genes: WP_013805749.1 or WP_013808237.1 or WP_013808894.1

9. 3-ketoacyl-CoA thiolase, EC 2.3.1.9
   3-Oxotetradecanoyl-CoA + CoA → Acetyl-CoA + Dodecanoyl-CoA (n-C12:0CoA)  (cytosol)
   Genes: WP_013805749.1 or WP_013808237.1 or WP_013808894.1

10. 3-ketoacyl-CoA thiolase, EC 2.3.1.9
   3-Oxohexadecanoyl-CoA + CoA → Acetyl-CoA + Tetradecanoyl-CoA (n-C14:0CoA)  (cytosol)
   Genes: WP_013805749.1 or WP_013808237.1 or WP_013808894.1

11. OP4ENH3, EC 4.2.1.80
   H2O + 2-Oxopent-4-enoate → 4-Hydroxy-2-oxopentanoate  (cytosol)
   Genes: WP_013805823.1

12. HOPNTAL3, EC 4.1.3.39
   4-Hydroxy-2-oxopentanoate → Acetaldehyde + Pyruvate  (cytosol)
   Genes: WP_013804984.1

13. Phosphoglycerate mutase, EC 5.4.2.12
   3-Phospho-D-glycerate ⇌ D-Glycerate 2-phosphate  (cytosol)
   Genes: WP_041450892.1

14. PPGKr, EC 3.1.3.9
   D-Glucose 6-phosphate + H2O → D-Glucose + Phosphate  (cytosol)
   Genes: WP_013806563.1

15. SCYSSL
   2 Reduced glutathione + S-Sulfo-L-cysteine ⇌ L-Cysteine + Oxidized glutathione + H+ + Sulfite  (cytosol)

16. Cysteine lyase (nadph)
   L-Cysteine + H+ + NADPH → L-Alanine + Hydrogen sulfide + NADP+  (cytosol)
   Genes: WP_013807249.1

17. Biomass reaction
   0.000215957 10-Formyltetrahydrofolate + 0.497466 L-Alanine + 0.000215957 S-Adenosyl-L-methionine + 0.286451 L-Arginine + 0.233442 L-Asparagine + 0.233442 L-Aspartate + 52.4155 ATP + 0.00504062 Calcium + 0.00504062 Chloride + 0.000557809 CoA + 9.68419e-05 Co2+ + 0.129292 CTP + 0.000686609 Cu2+ + 0.0886878 L-Cysteine + 0.0253397 DATP + 0.0261638 DCTP + 0.0261638 DGTP + 0.0253397 DTTP + 0.000215957 FAD + 0.00650293 Fe2+ + 0.00756142 Fe3+ + 0.254849 L-Glutamine + 0.254849 L-Glutamate + 0.59329 Glycine + 0.208303 GTP + 47.0666 H2O + 0.0917461 L-Histidine + 0.281354 L-Isoleucine + 0.189029 Potassium + 0.436303 L-Leucine + 0.332324 L-Lysine + 0.148832 L-Methionine + 0.00840103 Magnesium + 0.000215957 5,10-Methylenetetrahydrofolate + 0.000669178 Mn2+ + 9.68419e-05 Menaquinol 8 + 0.00177318 NAD+ + 0.000432883 NADP+ + 0.179414 L-Phenylalanine + 0.214074 L-Proline + 0.000215957 Pyridoxal 5'-phosphate + 0.000215957 Riboflavin + 0.208977 L-Serine + 0.004201 Sulfate + 0.000215957 5,6,7,8-Tetrahydrofolate + 0.000215957 Thiamine diphosphate + 0.245675 L-Threonine + 0.0550478 L-Tryptophan + 0.133541 L-Tyrosine + 0.0968419 Undecaprenyl-diphospho-N-acetylmuramoyl-(N-acetylglucosamine)-L-ala-D-glu-meso-2,6-diaminopimeloyl-D-ala-D-ala + 0.139553 UTP + 0.409798 L-Valine + 0.000330231 Zinc → 52.2462 ADP + 52.2462 H+ + 52.242 Phosphate + 0.749462 Diphosphate  (cytosol)

Genes: WP_013809089.1, WP_083826624.1, WP_013807249.1, WP_013808025.1, WP_083826570.1, WP_013806963.1, WP_013808455.1, WP_013804984.1, WP_013807988.1, WP_013805749.1, WP_013808237.1, WP_013808894.1, WP_013805823.1, WP_041450892.1, WP_013806563.1